Pectin degradation in Halalkalibacter akibai JCM 9157

Class: Glycan metabolism. Proteins placed by automatic annotation (unreviewed entries).

Sub-pathway: 2-dehydro-3-deoxy-D-gluconate from pectin
Step 4 of 5: 5-dehydro-4-deoxy-D-glucuronate isomerase (EC 5.3.1.17). Genes: kduI (JCM9157_1856, W4QS59)
  5-dehydro-4-deoxy-D-glucuronate = 3-deoxy-D-glycero-2,5-hexodiulosonate [RHEA:23896]
